PRPP biosynthesis I

Organism: Cucumis melo
Source: Plant Reactome R-CML-1119278

Inferred computationally, by protein orthology, from the curated rice pathway; names of forms and residue numbers follow that pathway's proteins.

Part of: Nucleotide metabolism

Steps:

Step 1. ribose-phosphate diphosphokinase
Inputs: ATP + R5P
Outputs: AMP + PRPP
Takes place in: cytosol
Catalyst: ribose phosphate diphosphokinase, ribose phosphate diphosphokinase activity (EC 2.7.6.1)
Where:
  R5P = D-ribofuranose 5-phosphate(2-)
  PRPP = 5-O-phosphonato-alpha-D-ribofuranosyl diphosphate(5-)
  ribose phosphate diphosphokinase = any of LOC103488976, LOC103491395

Participating genes (2): LOC103488976, LOC103491395